Xylan degradation in Hypsizygus marmoreus

Class: Glycan degradation. Proteins placed by automatic annotation (unreviewed entries).

Other members. Genes: bxlB (Hypma_012435, A0A369JEW6)
